One subsystem of EMBL GEMs Nonlabens marinus S1 08, a genome-scale metabolic model of Nonlabens marinus S1 08: 5 reactions and 1 gene.
The model file names no subsystems; reactions are grouped by the subsystem or pathway that their identifiers have in BiGG, VMH, KEGG or MetaCyc, so a group may be only a fragment of its pathway.

1. Dehydroshikimate dehydratase, EC 4.2.1.118
   3-Dehydroshikimate → H2O + 3,4-Dihydroxybenzoate  (cytosol)

2. Protocatechuate 3 4 dioxygenase, EC 1.13.11.3
   O2 + 3,4-Dihydroxybenzoate → 2 H+ + Cis,cis-Butadiene-1,2,4-tricarboxylate  (cytosol)

3. MUCCY kt, EC 5.5.1.2
   H+ + Cis,cis-Butadiene-1,2,4-tricarboxylate → 4-Carboxymuconolactone  (cytosol)

4. 3-oxoadipate enol-lactone hydrolase, EC 3.1.1.24
   H2O + 5-Oxo-4,5-dihydrofuran-2-acetate → H+ + 3-Oxoadipate  (cytosol)
   Genes: WP_041495644.1

5. 3-oxoadipate CoA-transferase, EC 2.8.3.6
   Succinyl-CoA + 3-Oxoadipate → 3-Oxoadipyl-CoA + Succinate  (cytosol)

Subsystem: Aromatic Compounds Degradation, B Ketoadipate pathway